# Vesicle trafficking > post-Golgi trafficking > vesicle tethering > Golgin-mediated tethering > golgin (GC1)

Organism: Secale cereale
Source: MapMan bin assignment (PLAZA 5.0)

Genes assigned to this bin (1):
- GWHGASIY015816

Identifier: 22.3.4.10.3
Parent bin: Vesicle trafficking > post-Golgi trafficking > vesicle tethering > Golgin-mediated tethering
